Exchange and demand reactions in Acidovorax valerianellae DSM 16619
Subsystem of EMBL GEMs Acidovorax valerianellae DSM 16619, a genome-scale metabolic model of Acidovorax valerianellae DSM 16619. It holds 162 reactions.

Boundary reactions, extracellular space, both ways: D-Glucose; H2O; 2',3'-Cyclic AMP; 2',3'-Cyclic CMP; 2',3'-Cyclic GMP; 2',3'-Cyclic UMP; 2-Dehydro-D-gluconate; H+; 2-Phosphoglycolate; L-Leucine; 3'-AMP; 3'-cmp; 3'-GMP; 3-Oxoadipate; 3'-UMP; 4-Hydroxybenzoate; L-Alanine; Chloride; L-alanine-D-glutamate-meso-2,6-diaminoheptanedioate-D-alanine; 5-Methylthio-D-ribose; Acetoacetate; Acetaldehyde; Acetate; Choline; Phosphate; Adenosine; Ammonium; L-Malate; D-Alanyl-D-alanine; L-Asparagine; D-Alanine; L-Glutamine; L-Threonine; Allantoin; Cys-Gly; Maltose; Fe3+; L-Lysine; Ornithine; L-Aspartate; Arsenite; Arsenate; Potassium; L-Proline; Methanol; Butanol; Butanesulfonate; Butanesulfonate; Butyrate (n-C4:0); Benzoate; Calcium; 1,5-Diaminopentane; Catechol; Choline sulfate; Magnesium; Mn2+; Co2+; Zinc; Succinate; Formate; Cold adapted KDO(2)-lipid (A); Oxalate; CO2; Cu2+; Cu+; O2; L-Glutamate; Cytidine; Decanoate (n-C10:0); 2-3-dihydroxybenzoylserine trimer-Fe-III; D-Lactate; Dimethyl sulfide; Dimethyl sulfoxide; Deoxyribose; D-Galacturonate; Ethanolamine; Ethanesulfonate; Ethanesulfonate; Ethanol; H2; Fe2+; Enterochelin; Fe-enterobactin; Folate; D-Fructose; Fumarate; Sn-Glycero-3-phosphocholine; Sn-Glycero-3-phospho-1-inositol; Glycerophosphoserine; D Galactarate; D-Galactarate; Reduced glutathione; D-Glucarate; D-Glucuronate; Glycerol 3-phosphate; Glycine betaine; Glycerol 2-phosphate; Glycolate; Glycerol; Guanosine; Oxidized glutathione; Hydrogen peroxide; Guanine; Hydrogen sulfide; 3-hydroxycinnamic acid; Hexanesulfonate; L-Histidine; 4-Hydroxyphenylacetate; Hypoxanthine; Taurine; Isobutyrate; L-Isoleucine; Myo-Inositol; Isethionic acid; Isethionate; KDO(2)-lipid IV(A); KDO(2)-lipid (A); L-Lactate; D-Malate; Maltoheptaose; D-Mannose; L-Methionine; Molybdate; Methanesulfonate; NMN; Nitrite; N Ribosylnicotinamide C11H15N2O5; Nitrate; Uridine; Oxaloacetate; Undecaprenyl diphosphate galactose-rhamnose-mannose-abequose-acetyl; Octanoate (n-C8:0); Orotate; Phenylacetic acid; (R)-Pantothenate; Propionate (n-C3:0); L-Prolinylglycine; Putrescine; Pyridoxine; Pyruvate; Sulfate; L-Valine; Spermidine; D-Ribose; Shikimate; Sulfite; Sulfur; Sulfoacetate; Sulfoacetate; D-tartrate.
Boundary reactions, extracellular space, both ways: Toluene; Trehalose; Thiosulfate; Uracil; Xanthosine; L-Xylulose.
Boundary reactions, cytosol, leaves the system: 2-Octaprenyl-6-hydroxyphenol; 4-Hydroxy-benzyl alcohol; 5'-deoxyribose; Bis-molybdopterin guanine dinucleotide; Heme O; Lipoate (protein bound).